# Protein modification > phosphorylation > CAMK protein kinase superfamily

Organism: Lupinus albus
Source: MapMan bin assignment (PLAZA 5.0)

Protein modification > phosphorylation > CAMK protein kinase superfamily > SNF1-related SnRK1 kinase complex (22):
- Lalb_Chr02g0159141
- Lalb_Chr03g0027591
- Lalb_Chr04g0249581
- Lalb_Chr04g0256291
- Lalb_Chr06g0175161
- Lalb_Chr07g0177641
- Lalb_Chr08g0237101
- Lalb_Chr08g0246651
- Lalb_Chr10g0105981
- Lalb_Chr12g0195961
- Lalb_Chr13g0297271
- Lalb_Chr15g0077251
- Lalb_Chr15g0088191
- Lalb_Chr17g0340421
- Lalb_Chr17g0347611
- Lalb_Chr17g0349311
- Lalb_Chr18g0045681
- Lalb_Chr18g0051801
- Lalb_Chr18g0057261
- Lalb_Chr19g0137031
- Lalb_Chr20g0114431
- Lalb_Chr21g0318551

Protein modification > phosphorylation > CAMK protein kinase superfamily > SNF1-related protein kinase (SnRK2) (17):
Lalb_Chr11g0068831, Lalb_Chr16g0384521, Lalb_Chr16g0378201, Lalb_Chr12g0202791, Lalb_Chr16g0386411, Lalb_Chr13g0295901, Lalb_Chr09g0324111, Lalb_Chr18g0060961, Lalb_Chr05g0220901, Lalb_Chr23g0272741, Lalb_Chr05g0226731, Lalb_Chr16g0378391, Lalb_Chr17g0338321, Lalb_Chr04g0253061, Lalb_Chr07g0184011, Lalb_Chr20g0123611, Lalb_Chr15g0090691

Protein modification > phosphorylation > CAMK protein kinase superfamily > SNF1-related protein kinase (SnRK3) (37):
- Lalb_Chr10g0100831
- Lalb_Chr18g0054351
- Lalb_Chr07g0181661
- Lalb_Chr08g0242641
- Lalb_Chr15g0086141
- Lalb_Chr18g0054611
- Lalb_Chr07g0179801
- Lalb_Chr04g0251811
- Lalb_Chr12g0200581
- Lalb_Chr08g0233001
- Lalb_Chr07g0186411
- Lalb_Chr13g0298941
- Lalb_Chr08g0244411
- Lalb_Chr17g0347641
- Lalb_Chr20g0117511
- Lalb_Chr11g0075191
- Lalb_Chr17g0342951
- Lalb_Chr07g0190681
- Lalb_Chr01g0023671
- Lalb_Chr08g0233451
- Lalb_Chr02g0150001
- Lalb_Chr19g0124071
- Lalb_Chr11g0073181
- Lalb_Chr07g0190601
- Lalb_Chr12g0198641
- Lalb_Chr00c36g0408781
- Lalb_Chr10g0106001
- Lalb_Chr24g0392911
- Lalb_Chr13g0301781
- Lalb_Chr15g0086151
- Lalb_Chr04g0249521
- Lalb_Chr25g0278891
- Lalb_Chr03g0037611
- Lalb_Chr10g0103741
- Lalb_Chr18g0054331
- Lalb_Chr13g0293991
- Lalb_Chr12g0205061

Protein modification > phosphorylation > CAMK protein kinase superfamily > protein kinase (CDPK) (43):
- Lalb_Chr01g0003231
- Lalb_Chr01g0010691
- Lalb_Chr01g0017471
- Lalb_Chr01g0023041
- Lalb_Chr02g0141801
- Lalb_Chr02g0154201
- Lalb_Chr02g0154281
- Lalb_Chr02g0156381
- Lalb_Chr03g0026151
- Lalb_Chr03g0036551
- Lalb_Chr04g0246901
- Lalb_Chr04g0249271
- Lalb_Chr05g0212391
- Lalb_Chr06g0172911
- Lalb_Chr07g0182341
- Lalb_Chr07g0183971
- Lalb_Chr07g0193631
- Lalb_Chr08g0235961
- Lalb_Chr08g0237691
- Lalb_Chr09g0320741
- Lalb_Chr10g0106221
- Lalb_Chr10g0106991
- Lalb_Chr10g0107681
- Lalb_Chr12g0202721
- Lalb_Chr13g0298151
- Lalb_Chr15g0080981
- Lalb_Chr15g0081221
- Lalb_Chr16g0376991
- Lalb_Chr16g0377501
- Lalb_Chr17g0347861
- Lalb_Chr17g0347871
- Lalb_Chr18g0049771
- Lalb_Chr18g0056361
- Lalb_Chr19g0124591
- Lalb_Chr19g0128971
- Lalb_Chr19g0131571
- Lalb_Chr19g0138321
- Lalb_Chr20g0110771
- Lalb_Chr20g0111251
- Lalb_Chr20g0113871
- Lalb_Chr21g0305781
- Lalb_Chr21g0316321
- Lalb_Chr25g0287351

Protein modification > phosphorylation > CAMK protein kinase superfamily > protein kinase (CRK) (12):
Lalb_Chr22g0357541 Lalb_Chr04g0261361 Lalb_Chr15g0076451 Lalb_Chr02g0156641 Lalb_Chr05g0226671 Lalb_Chr08g0239811 Lalb_Chr16g0384561 Lalb_Chr05g0219021 Lalb_Chr14g0365731 Lalb_Chr09g0323021 Lalb_Chr18g0044631 Lalb_Chr11g0067261

Protein modification > phosphorylation > CAMK protein kinase superfamily > protein kinase (PEPRK) (5):
- Lalb_Chr06g0160951
- Lalb_Chr17g0344341
- Lalb_Chr01g0009091
- Lalb_Chr19g0131091
- Lalb_Chr11g0065161

Protein modification > phosphorylation > CAMK protein kinase superfamily > PEP carboxylase kinase (PPCK) (3):
Lalb_Chr06g0168311 Lalb_Chr21g0311211 Lalb_Chr04g0262051

Protein modification > phosphorylation > CAMK protein kinase superfamily > protein kinase (CCaMK) (1):
Lalb_Chr19g0132601

Protein modification > phosphorylation > CAMK protein kinase superfamily > protein kinase (GRIK) (3):
- Lalb_Chr01g0004251
- Lalb_Chr19g0137341
- Lalb_Chr22g0350221

Identifier: 18.4.5
Parent bin: Protein modification > phosphorylation
Child terms with annotated genes: Protein modification > phosphorylation > CAMK protein kinase superfamily > SNF1-related SnRK1 kinase complex (22); Protein modification > phosphorylation > CAMK protein kinase superfamily > SNF1-related protein kinase (SnRK2) (17); Protein modification > phosphorylation > CAMK protein kinase superfamily > SNF1-related protein kinase (SnRK3) (37); Protein modification > phosphorylation > CAMK protein kinase superfamily > protein kinase (CDPK) (43); Protein modification > phosphorylation > CAMK protein kinase superfamily > protein kinase (CRK) (12); Protein modification > phosphorylation > CAMK protein kinase superfamily > protein kinase (PEPRK) (5); Protein modification > phosphorylation > CAMK protein kinase superfamily > PEP carboxylase kinase (PPCK) (3); Protein modification > phosphorylation > CAMK protein kinase superfamily > protein kinase (CCaMK) (1); Protein modification > phosphorylation > CAMK protein kinase superfamily > protein kinase (GRIK) (3)
